Organism: Capsella rubella
Source: PlantRegMap
Method: promoter motif matches that lie in conserved elements or pass the FunTFBS conservation filter

Targets with a functional binding site (FunTFBS) (4):
Carubv10019617m.g, Carubv10024140m.g, Carubv10016497m.g, Carubv10010875m.g

Targets with a motif in a conserved element (108):
Carubv10000249m.g, Carubv10000905m.g, Carubv10001400m.g, Carubv10001868m.g, Carubv10002314m.g, Carubv10003310m.g, Carubv10003842m.g, Carubv10003961m.g, Carubv10004066m.g, Carubv10004294m.g, Carubv10004648m.g, Carubv10004718m.g, Carubv10004836m.g, Carubv10004844m.g, Carubv10005086m.g, Carubv10005124m.g, Carubv10005303m.g, Carubv10005361m.g, Carubv10005436m.g, Carubv10005807m.g, Carubv10005838m.g, Carubv10006013m.g, Carubv10006036m.g, Carubv10006193m.g, Carubv10006845m.g,
Carubv10006858m.g, Carubv10007069m.g, Carubv10007078m.g, Carubv10007182m.g, Carubv10007395m.g, Carubv10007783m.g, Carubv10007825m.g, Carubv10008231m.g, Carubv10008258m.g, Carubv10008260m.g, Carubv10008379m.g, Carubv10008393m.g, Carubv10008520m.g, Carubv10008529m.g, Carubv10009065m.g, Carubv10009124m.g, Carubv10009327m.g, Carubv10009608m.g, Carubv10009995m.g, Carubv10010047m.g, Carubv10010113m.g, Carubv10010130m.g, Carubv10010167m.g, Carubv10010188m.g, Carubv10010920m.g,
Carubv10011076m.g, Carubv10011252m.g, Carubv10011353m.g, Carubv10011715m.g, Carubv10011884m.g, Carubv10011985m.g, Carubv10012120m.g, Carubv10012215m.g, Carubv10012268m.g, Carubv10012274m.g, Carubv10012350m.g, Carubv10012415m.g, Carubv10012486m.g, Carubv10012604m.g, Carubv10012971m.g, Carubv10013010m.g, Carubv10013409m.g, Carubv10013496m.g, Carubv10014400m.g, Carubv10014719m.g, Carubv10015018m.g, Carubv10015399m.g, Carubv10015547m.g, Carubv10015855m.g, Carubv10015940m.g,
Carubv10017425m.g, Carubv10017513m.g, Carubv10017732m.g, Carubv10017969m.g, Carubv10020027m.g, Carubv10020261m.g, Carubv10020389m.g, Carubv10020755m.g, Carubv10020888m.g, Carubv10021178m.g, Carubv10021910m.g, Carubv10022391m.g, Carubv10022703m.g, Carubv10023089m.g, Carubv10023586m.g, Carubv10024199m.g, Carubv10024444m.g, Carubv10024496m.g, Carubv10025025m.g, Carubv10025289m.g, Carubv10025387m.g, Carubv10025430m.g, Carubv10025837m.g, Carubv10026288m.g, Carubv10026734m.g,
Carubv10026775m.g, Carubv10026882m.g, Carubv10026986m.g, Carubv10027160m.g, Carubv10027543m.g, Carubv10027553m.g, Carubv10028441m.g, Carubv10028550m.g

Regulon: Carubv10020776m.g targets
